Vesicle trafficking > post-Golgi trafficking > clathrin coated vesicle (CCV) machinery > AP-4 vacuole cargo adaptor complex > large subunit epsilon (AP4E)
Marchantia polymorpha, MapMan bin assignment (PLAZA 5.0)

Identifier: 22.3.1.5.1
Parent bin: Vesicle trafficking > post-Golgi trafficking > clathrin coated vesicle (CCV) machinery > AP-4 vacuole cargo adaptor complex

Genes assigned to this bin (2):
- Mapoly0011s0004
- Mapoly0011s0005
